Tricarboxylic acid cycle in Thermanaerovibrio acidaminovorans DSM 6589

Class: Carbohydrate metabolism. Proteins placed by automatic annotation (unreviewed entries).

Other members. Genes: Taci_0020 (D1B7K7)
